A KEGG organism pathway
Organism: Paraburkholderia edwinii (Prokaryotes > Bacteria > Betaproteobacteria > Paraburkholderia)
Genes are placed on KEGG's reference pathway by orthology. The organism may not use every step.

Interactions and regulation (reference wiring, genes placed by orthology):
  Key: -> activation, -| inhibition, => induced expression, =| repressed expression, --- binding, -+- dissociation, ..> indirect effect, -/- lost interaction, ... state change.
  UDPMurNAc(oyl-L-Ala-D-gamma-Glu-L-Lys-D-Ala-D-Ala) -| KZJ38_31955 [ampR]
  KZJ38_31955 [ampR] =| KZJ38_31950 [ampC]
  KZJ38_31950 [ampC] -| beta-Lactam antibiotics
  beta-Lactam antibiotics -| KZJ38_03160 [mrcA]/KZJ38_13130 [mrcA]/KZJ38_35635 [mrcA]; mrdA; KZJ38_03840 [ftsI]/KZJ38_29240 [ftsI]/KZJ38_30020 [ftsI]; the complex of KZJ38_05325 [acrB] group (KZJ38_05325 [acrB], KZJ38_05915 [acrB], KZJ38_20130 [acrB], KZJ38_30630 [acrB]) + KZJ38_05330 [acrA] group (KZJ38_05330 [acrA], KZJ38_05910 [acrA], KZJ38_20135 [acrA], KZJ38_30635 [acrA]) + KZJ38_25520 [tolC] group (KZJ38_25520 [tolC], KZJ38_32295 [tolC], KZJ38_33410 [tolC], KZJ38_34565 [tolC], KZJ38_05920 [oprM], KZJ38_20125 [oprM])
  beta-Lactam antibiotics -> KZJ38_00640 [ampG]; KZJ38_26135 [oppA] group (KZJ38_26135 [oppA], KZJ38_26140 [oppB], KZJ38_26145 [oppC], KZJ38_26150 [oppD], KZJ38_26155 [oppF]) (indirect effect)
  KZJ38_26135 [oppA] group -> nagZ (indirect effect)
  KZJ38_00640 [ampG] -> nagZ (indirect effect)
  nagZ -| KZJ38_31955 [ampR] (indirect effect)
  bla -| beta-Lactam antibiotics

Genes:
  KZJ38_00640: AmpG family muropeptide MFS transporter [K08218]
  nagZ (KZJ38_06980): beta-N-acetylhexosaminidase [K01207; EC 3.2.1.52]
  KZJ38_31955: LysR family transcriptional regulator [K17850]
  KZJ38_31950: beta-lactamase [K01467; EC 3.5.2.6]
  KZJ38_26135: peptide ABC transporter substrate-binding protein [K15580]
  KZJ38_26140: ABC transporter permease subunit [K15581]
  KZJ38_26145: ABC transporter permease subunit [K15582]
  KZJ38_26150: ATP-binding cassette domain-containing protein [K15583]
  KZJ38_26155: ATP-binding cassette domain-containing protein [K10823]
  bla (KZJ38_27450): class A beta-lactamase [K17836; EC 3.5.2.6]
  KZJ38_05330: efflux RND transporter periplasmic adaptor subunit [K03585]
  KZJ38_05910: efflux RND transporter periplasmic adaptor subunit [K03585]
  KZJ38_20135: efflux RND transporter periplasmic adaptor subunit [K03585]
  KZJ38_30635: efflux RND transporter periplasmic adaptor subunit [K03585]
  KZJ38_05325: efflux RND transporter permease subunit [K18138]
  KZJ38_05915: multidrug efflux RND transporter permease subunit [K18138]
  KZJ38_20130: efflux RND transporter permease subunit [K18138]
  KZJ38_30630: efflux RND transporter permease subunit [K18138]
  KZJ38_05920: efflux transporter outer membrane subunit [K18139]
  KZJ38_20125: efflux transporter outer membrane subunit [K18139]
  KZJ38_25520: TolC family protein [K12340]
  KZJ38_32295: TolC family protein [K12340]
  KZJ38_33410: TolC family outer membrane protein [K12340]
  KZJ38_34565: TolC family outer membrane protein [K12340]
  KZJ38_03160: penicillin-binding protein 1A [K05366; EC 2.4.99.28, 3.4.16.4]
  KZJ38_13130: penicillin-binding protein 1A [K05366; EC 2.4.99.28, 3.4.16.4]
  KZJ38_35635: transglycosylase domain-containing protein [K05366; EC 2.4.99.28, 3.4.16.4]
  mrdA (KZJ38_00690): penicillin-binding protein 2 [K05515; EC 3.4.16.4]
  KZJ38_03840: penicillin-binding protein 2 [K03587; EC 3.4.16.4]
  KZJ38_29240: penicillin-binding protein 2 [K03587; EC 3.4.16.4]
  KZJ38_30020: penicillin-binding protein 2 [K03587; EC 3.4.16.4]

Name of this pathway: beta-Lactam resistance - Paraburkholderia edwinii
KEGG pathway pew01501
Class: Human Diseases > Drug resistance: antimicrobial
